Clusters of the STRING functional association network
Organism: Klebsiella pneumoniae subsp. pneumoniae MGH 78578

Nucleoside monophosphate metabolic process, and Nucleotide catabolic process: carA, carB, guaC, hpt, pyrH, gpt, apt, adk, gsk, purK, purE, pyrD, pyrC, tmk, purB, pyrF, deoC-2, KPN_01781, KPN_01814, add, tdk, purT, dcd, udk, cdd, yfbR, purF, cvpA, purC, uraA, upp, purM, purN, guaA, guaB, ndk, purL, yrfG, pyrE, gmk, yicE, KPN_04198, KPN_04236, udp, fre, purD, purH, purA, cpdB, pyrI, pyrB, yjjG, deoC, deoA, deoB, deoD
Ribonucleoside monophosphate metabolic process, and Glutamine amidotransferase domain containing protein ChyE-like: carA, carB, guaC, hpt, gpt, apt, adk, purK, purE, pyrD, pyrC, purB, pyrF, KPN_01781, KPN_01814, purT, purF, cvpA, purC, uraA, purM, purN, guaA, guaB, ndk, purL, pyrE, gmk, yicE, fre, purD, purH, purA, pyrI, pyrB
Purine nucleoside monophosphate metabolic process, and Glutamine amidotransferase domain containing protein ChyE-like: guaC, hpt, gpt, apt, adk, purK, purE, purB, KPN_01781, KPN_01814, purT, purF, cvpA, purC, purM, purN, guaA, guaB, ndk, purL, gmk, purD, purH, purA
Purine biosynthesis: purK, purE, purB, purT, purF, cvpA, purC, purM, purN, guaA, guaB, purL, purD, purH, purA
De novo IMP biosynthetic process: purK, purE, purT, purF, purC, purM, purN, purL, purD, purH
De novo IMP biosynthetic process: purF, purM, purN, purL, purD
Glutamine amidotransferase domain containing protein ChyE-like, and Purine salvage: guaC, gpt, apt, KPN_01781, KPN_01814
De novo UMP biosynthetic process, and Riboflavin reductase (NADPH) activity: carA, carB, pyrD, pyrC, pyrF, uraA, pyrE, fre, pyrI, pyrB
Pyrimidine biosynthesis: carA, carB, pyrC, pyrI, pyrB
Mixed, incl. Pyrimidine nucleotide biosynthetic process, and Nucleotide catabolic process: pyrH, gsk, tmk, deoC-2, add, tdk, dcd, udk, cdd, yfbR, upp, yrfG, KPN_04198, KPN_04236, udp, cpdB, yjjG, deoC, deoA, deoB, deoD
Nucleotide catabolic process, and Pyrimidine nucleoside metabolic process: gsk, deoC-2, add, cdd, KPN_04236, udp, cpdB, deoC, deoA, deoB, deoD
Deoxyribose-phosphate aldolase, and Metalloenzyme: deoC-2, deoC, deoA, deoB, deoD
Pyrimidine deoxyribonucleotide biosynthetic process, and 5-nucleotidase activity: tmk, tdk, dcd, yfbR, yrfG, yjjG
Formyl transferase, N-terminal, and Tetrahydrofolate interconversion: folD, purU, ygfA, def, fmt
AMP nucleosidase activity, and Cytosine metabolic process: KPN_00632, KPN_00633, amn, ygdH, codA
Mixed, incl. 5-nucleotidase activity, and RNA polymerase sigma-70 region 3: rpoS, nlpD, pcm, surE, ygbO
Mixed, incl. Pyridine nucleotide metabolic process, and NAD(P)+ transhydrogenase activity: nadC, ushA, nadD, nadA, pnuC, pncB, cobB, pncA, nadE, pntA, pntB, ydiH, ydeJ, KPN_02621, KPN_02622, yfaY, nadB, ppnK, ygaD, yrfE, KPN_04026, KPN_04027, KPN_04028, nudC, yjfP, nadR
Pyridine nucleotide metabolic process, and NAD(P)+ transhydrogenase activity: nadC, ushA, nadD, nadA, pnuC, pncB, cobB, pncA, nadE, pntA, pntB, ydiH, ydeJ, yfaY, nadB, ppnK, ygaD, nudC, yjfP, nadR
Pyridine nucleotide metabolic process, and Peptidase S9, prolyl oligopeptidase, catalytic domain: ushA, nadD, pncB, cobB, pncA, nadE, ydeJ, yfaY, ygaD, nudC, yjfP, nadR
NAD biosynthetic process, and NAD+ binding: nadD, pncB, cobB, pncA, nadE, nadR
CinA-like, C-terminal, and NADH metabolic process: ushA, yfaY, ygaD, nudC, yjfP
Mixed, incl. Terpenoid backbone biosynthesis, and Cellular modified amino acid biosynthetic process: ribF, lspA, fkpB, ispH, yacG, yacF, coaE, panD, panC, panB, folK, ispC, uppS, queA, tgt, ribD, ribH, dxs, ispA, apbA, ybaX, mviN, maf, ribA, KPN_01456, ribC, ispE, folE, dedD, folC, dedA, truA, usg, pdxB, flk, ispG, ispF, ispD, ygcM, ygcF, yqcD, idi, ribB, ygiG, folP, ispB, radC, dfp, dut, slmA, yjeS
Queuosine biosynthesis, and Cellular modified amino acid biosynthetic process: panD, panC, panB, folK, queA, tgt, ribD, ribH, apbA, ybaX, ribA, KPN_01456, ribC, folE, dedD, folC, dedA, truA, usg, pdxB, flk, ygcM, ygcF, yqcD, ribB, ygiG, folP, yjeS
Mixed, incl. Queuosine biosynthesis, and Pantothenate biosynthesis: panD, panC, panB, folK, queA, tgt, ribD, ribH, apbA, ybaX, ribA, KPN_01456, ribC, folE, ygcM, ygcF, yqcD, ribB, ygiG, folP, yjeS
Pantothenate biosynthesis, and Riboflavin biosynthesis: panD, panC, panB, folK, ribD, ribH, apbA, ribA, KPN_01456, ribC, folE, ribB, ygiG, folP
Riboflavin biosynthesis: ribD, ribH, ribA, ribC, ribB
Pantothenate biosynthesis: panD, panC, panB, apbA, KPN_01456
Queuosine biosynthesis: queA, tgt, ybaX, ygcM, ygcF, yqcD, yjeS
Mixed, incl. D-isomer specific 2-hydroxyacid dehydrogenase, NAD binding domain, and Cell septum: dedD, folC, dedA, truA, usg, pdxB
Mixed, incl. Isoprenoid metabolic process, and Coenzyme A metabolic process: ribF, lspA, fkpB, ispH, yacG, yacF, coaE, ispC, uppS, dxs, ispA, mviN, maf, ispE, ispG, ispF, ispD, idi, ispB, radC, dfp, dut, slmA
Isoprene biosynthesis, and Polyprenyl synthetase: ispH, ispC, uppS, dxs, ispA, ispE, ispG, ispF, ispD, idi, ispB
Isopentenyl diphosphate metabolic process: ispH, ispE, ispG, ispF, ispD
Ribosomal protein: rpsT, rpsB, rpmE2, rpmJ2, rpmF, rplT, rpmI, fusA, rplY, rplS, rpsP, rpsU, rpsO, rpmA, rplU, rpsI, rplM, rplQ, rpsD, rpsK, rpsM, prlA, rplO, rpmD, rpsE, rplR, rplF, rpsH, rpsN, rplE, rplX, rplN, rpsQ, rpmC, rplP, rpsC, rplV, rpsS, rplB, rplW, rplD, rplC, rpsJ, rpsG, rpsL, rpmG, rpmB, rpmH, rpmE, rplK, rplA, rplJ, rplL, efp, rpsF, rpsR, rplI
Nucleotide metabolism, and Regulation of division septum assembly: maf, radC, dfp, dut, slmA
Ribosomal protein: rpsT, rpsB, rpmF, rplT, rpmI, rplY, rplS, rpsP, rpsU, rpsO, rpmA, rplU, rpsI, rplM, rplQ, rpsD, rpsK, rpsM, prlA, rplO, rpmD, rpsE, rplR, rplF, rpsH, rpsN, rplE, rplX, rplN, rpsQ, rpmC, rplP, rpsC, rplV, rpsS, rplB, rplW, rplD, rplC, rpsJ, rpsG, rpsL, rpmG, rpmB, rpmH, rplK, rplA, rplJ, rplL, rpsF, rpsR, rplI
Mixed, incl. Methylthiotransferase, and AAA domain: yleA, yliG, mrp, yfgB, r'rH, yggR, yggS, yggT, yggU, yggV, yggW, murI
Mixed, incl. HemN, C-terminal, and Type IV pilus-dependent motility: yggR, yggS, yggT, yggU, yggW
Ribosomal protein: rpsB, rplT, rpmI, rplS, rpsP, rpsO, rpmA, rplU, rpsI, rplM, rplQ, rpsD, rpsK, rpsM, prlA, rplO, rpmD, rpsE, rplR, rplF, rpsH, rpsN, rplE, rplX, rplN, rpsQ, rpmC, rplP, rpsC, rplV, rpsS, rplB, rplW, rplD, rplC, rpsJ, rpsG, rpsL, rpmG, rpmB, rplK, rplA, rplJ, rplL, rpsF, rpsR, rplI
Mixed, incl. RNA capping, and His-Me finger superfamily: sprT, endA, yggJ, yqgE, yqgF, yhbY, prmA
rRNA-binding: rpsB, rpsO, rpsI, rplM, rpsD, rpsK, rpsM, rplO, rpmD, rplR, rplF, rpsH, rpsN, rplE, rplX, rplN, rpsQ, rpmC, rplP, rpsC, rplV, rpsS, rplB, rplW, rplD, rplC, rpsJ, rpsG, rpsL, rplK, rplA, rplJ, rpsF
